Jasmonic acid biosynthesis

Organism: Corchorus capsularis
Source: Plant Reactome R-CCP-1119332; GO: jasmonic acid biosynthetic process (GO:0009695)

Inferred computationally, by protein orthology, from the curated rice pathway; names of forms and residue numbers follow that pathway's proteins.

Part of: Hormone signaling, transport, and metabolism

Steps, following the curated links (steps without a link are placed after those that make their inputs):

1. Allene-oxide cyclase
Reaction: 12,13(S)-epoxylinolenate → 12-oxo-cis-10,15-phytodienoate
Compartment: cytosol
Enzyme or catalyst: CCACVL1_13156, allene-oxide cyclase activity (EC 5.3.99.6)
Where:
  12,13(S)-epoxylinolenate = (9Z,13S,15Z)-12,13-epoxyoctadeca-9,11,15-trienoic acid
  12-oxo-cis-10,15-phytodienoate = (15Z)-12-oxophyto-10,15-dienoic acid
Next: step 2

2. 12-oxophytodienoate reductase
Reaction: NADPH + 12-oxo-cis-10,15-phytodienoate + H+ → NADP+ + 3-oxo-2-(cis-2'-pentenyl)-cyclopentane-1-octanoate
Compartment: cytosol
Enzyme or catalyst: CCACVL1_20714, 12-oxophytodienoate reductase activity (EC 1.3.1.42)
Where:
  3-oxo-2-(cis-2'-pentenyl)-cyclopentane-1-octanoate = 8-[(1R,2R)-3-oxo-2-{(Z)-pent-2-en-1-yl}cyclopentyl]octanoic acid

3. O2+linolenate->13-HPOT
Reaction: ALA + O2 → 13-HPOT
Compartment: cytosol
Enzyme or catalyst: Linoleate 13S-lipoxygenase., linoleate 13S-lipoxygenase activity (EC 1.13.11.12)
Where:
  ALA = alpha-linolenic acid
  13-HPOT = (9Z,11E,13S,15Z)-13-hydroperoxyoctadeca-9,11,15-trienoic acid
  Linoleate 13S-lipoxygenase. = any of Homologues of lipoxygenase protein (LOC_OS03G08220.1), CCACVL1_15674, Homologues of lipoxygenase (LOC_OS02G10120.1)
  Homologues of lipoxygenase protein (LOC_OS03G08220.1) = any of CCACVL1_01432, CCACVL1_15674
  Homologues of lipoxygenase (LOC_OS02G10120.1) = any of CCACVL1_17859, CCACVL1_17855, CCACVL1_17862

Members (7): CCACVL1_01432, CCACVL1_13156, CCACVL1_15674, CCACVL1_17855, CCACVL1_17859, CCACVL1_17862, CCACVL1_20714